Malassezia yamatoensis CBS 9725
===============================

Carbohydrate-active enzymes of this genome, by CAZy family (locus or protein name [GenBank protein]).
Taxonomy ID: 253288
Lineage: cellular organisms; Eukaryota; Opisthokonta; Fungi; Dikarya; Basidiomycota; Ustilaginomycotina; Malasseziomycetes; Malasseziales; Malasseziaceae; Malassezia
Glycoside Hydrolases (GH) in 24 proteins; GlycosylTransferases (GT) in 40 proteins; Polysaccharide Lyases (PL) in 1 proteins; Carbohydrate Esterases (CE) in 5 proteins; Auxiliary Activitys (AA) in 8 proteins; Carbohydrate-Binding Modules (CBM) in 1 proteins

GH5
  MYAM1_002559 [WFC99813.1]
  MYAM1_003216 [WFD00467.1]
  MYAM1_002971 [WFD00223.1]
  MYAM1_002332 [WFC99587.1]
  MYAM1_003218 (fragment) [WFD00469.1]
GH8
  MYAM1_002621 [WFC99875.1]
GH16
  MYAM1_002627 [WFC99881.1]
  MYAM1_000489 [WFC97770.1]
  MYAM1_001934 (fragment) [WFC99190.1]
  MYAM1_000275 [WFC97561.1]
  MYAM1_004076 [WFD01314.1]
  MYAM1_001627 (fragment) [WFC98894.1]
GH18
  MYAM1_000754 [WFC98033.1]
GH31
  MYAM1_002993 (Rot2) [WFD00245.1]
GH37
  MYAM1_003024 (Nth1) [WFD00276.1]
GH43
  MYAM1_004091 [WFD01329.1]
GH47
  MYAM1_001556 (Mns1) [WFC98823.1]
  MYAM1_003985 [WFD01223.1]
GH55
  MYAM1_001520 [WFC98788.1]
GH63
  MYAM1_000721 (Cwh41) [WFC98000.1]
GH85
  MYAM1_001015 [WFC98290.1]
GH128
  MYAM1_000212 [WFC97498.1]
  MYAM1_001782 [WFC99046.1]
GHnc
  MYAM1_001257 [WFC98529.1]
GT1
  MYAM1_004035 [WFD01273.1]
GT2
  MYAM1_003344 (Dpm1) [WFD00593.1]
  MYAM1_000108 (Chs3_1) [WFC97396.1]
  MYAM1_000845 (Chs4_1) [WFC98122.1]
  MYAM1_003152 (Chs1) [WFD00403.1]
  MYAM1_001820 [WFC99083.1]
  MYAM1_001083 (Chs3_2) [WFC98356.1]
  MYAM1_001130 [WFC98403.1]
  MYAM1_000103 (Alg5) [WFC97392.1]
  MYAM1_001684 [WFC98951.1]
GT4
  MYAM1_001284 (fragment) [WFC98555.1]
  MYAM1_000808 (Alg11) [WFC98086.1]
  MYAM1_000703 [WFC97982.1]
  MYAM1_003477 (Spt14_1) (fragment) [WFD00725.1]
GT8
  MYAM1_002133 (fragment) [WFC99389.1]
GT15
  MYAM1_003415 (fragment) [WFD00664.1]
  MYAM1_002451 [WFC99706.1]
GT20
  MYAM1_001557 [WFC98824.1]
  MYAM1_001273 [WFC98545.1]
  MYAM1_003244 [WFD00495.1]
GT21
  MYAM1_001210 (Hsx11) [WFC98482.1]
GT22
  MYAM1_001755 (Gpi10) (fragment) [WFC99020.1]
  MYAM1_001194 (Ecm39) (fragment) [WFC98466.1]
GT24
  MYAM1_002872 (Kre5) [WFD00126.1]
GT31
  MYAM1_001625 [WFC98892.1]
GT32
  MYAM1_000260 [WFC97546.1]
GT33
  MYAM1_001858 (Alg1) [WFC99120.1]
GT39
  MYAM1_003208 (Pmt2) [WFD00459.1]
  MYAM1_002462 (Pmt1) [WFC99717.1]
  MYAM1_002726 (Pmt4) [WFC99979.1]
GT41
  MYAM1_003352 [WFD00601.1]
GT48
  MYAM1_000345 (Gsl2) [WFC97626.1]
GT50
  MYAM1_003886 (Gpi14) [WFD01125.1]
GT57
  MYAM1_002421 (Alg6) (fragment) [WFC99676.1]
  MYAM1_000256 (Alg8) (fragment) [WFC97542.1]
GT58
  MYAM1_003171 (Alg3_2) (fragment) [WFD00422.1]
GT59
  MYAM1_002429 (Alg10) (fragment) [WFC99684.1]
GT66
  MYAM1_001028 (Stt3) [WFC98303.1]
GT69
  MYAM1_002171 [WFC99427.1]
GT76
  MYAM1_003086 (Gpi18) (fragment) [WFD00338.1]
PL35
  MYAM1_001243 [WFC98515.1]
CE4
  MYAM1_002748 [WFD00002.1]
  MYAM1_003962 [WFD01200.1]
  MYAM1_002903 [WFD00156.1]
  MYAM1_002769 [WFD00023.1]
  MYAM1_002770 [WFD00024.1]
AA1
  MYAM1_000007 [WFC97298.1]
AA2
  MYAM1_000950 [WFC98225.1]
AA3
  MYAM1_002330 [WFC99585.1]
  MYAM1_002329 [WFC99584.1]
  MYAM1_001980 [WFC99236.1]
AA5
  MYAM1_001091 [WFC98364.1]
  MYAM1_000527 [WFC97807.1]
AAnc
  MYAM1_002728 [WFC99981.1]
CBM50
  MYAM1_003614 [WFD00859.1]